# Flagellar assembly - Alkalihalobacillus sp. LMS39
KEGG pathway alkl02040
Organism: Alkalihalobacillus sp. LMS39 (Prokaryotes > Bacteria > Bacilli > Alkalihalobacillus)
Projected from a reference pathway through KEGG orthologs, so not all of it need apply to this organism.
Class: Cellular Processes > Cell motility

Genes:
* fliE (MM271_16670): flagellar hook-basal body complex protein FliE [K02408]
* fliF (MM271_16665): flagellar M-ring protein FliF [K02409]
* fliG (MM271_16660): flagellar motor switch protein FliG [K02410]
* fliH (MM271_16655): flagellar assembly protein FliH [K02411]
* fliI (MM271_16650): flagellar protein export ATPase FliI [K02412; EC 7.4.2.8]
* fliJ (MM271_16645): flagellar export protein FliJ [K02413]
* MM271_16635: flagellar hook-length control protein FliK [K02414]
* fliL (MM271_16610): flagellar basal body-associated protein FliL [K02415]
* fliM (MM271_16605): flagellar motor switch protein FliM [K02416]
* fliY (MM271_16600): flagellar motor switch phosphatase FliY [K02417]
* fliO (MM271_16590): flagellar biosynthetic protein FliO [K02418]
* fliP (MM271_16585): flagellar type III secretion system pore protein FliP [K02419]
* fliQ (MM271_16580): flagellar biosynthesis protein FliQ [K02420]
* fliR (MM271_16575): flagellar type III secretion system protein FliR [K02421]
* flhA (MM271_16565): flagellar biosynthesis protein FlhA [K02400]
* flhB (MM271_16570): flagellar biosynthesis protein FlhB [K02401]
* flgB (MM271_16680): flagellar basal body rod protein FlgB [K02387]
* flgC (MM271_16675): flagellar basal body rod protein FlgC [K02388]
* flgD (MM271_16630): flagellar hook assembly protein FlgD [K02389]
* flgG (MM271_16620): flagellar basal body rod protein FlgG [K02390]
* MM271_22420: flagellar hook-basal body protein [K02391]
* MM271_22415: flagellar hook-basal body protein [K02392]
* flgK (MM271_21965): flagellar hook-associated protein FlgK [K02396]
* flgL (MM271_21960): flagellar hook-associated protein FlgL [K02397]
* MM271_10370: flagellin [K02406]
* MM271_21935: flagellinolysin [K02406]
* MM271_21940: flagellin [K02406]
* fliD (MM271_21925): flagellar filament capping protein FliD [K02407]
* MM271_10365: flagellar protein FliS [K02422]
* fliS (MM271_21920): flagellar export chaperone FliS [K02422]
* MM271_21915: flagellar protein [K02423]
* motP (MM271_20115): flagellar motor protein MotP [K02556]
* motA (MM271_20795): flagellar motor stator protein MotA [K02556]
* MM271_20790: OmpA family protein [K02557]
* motB (MM271_23200): flagellar motor protein MotB [K02557]
* flgM (MM271_21975): flagellar biosynthesis anti-sigma factor FlgM [K02398]
* rpoD (MM271_08800): RNA polymerase sigma factor RpoD [K03086]
* rpoN (MM271_21590): RNA polymerase factor sigma-54 [K03092]
* MM271_16530: FliA/WhiG family RNA polymerase sigma factor [K02405]
